A KEGG organism pathway
Organism: Bacillus safensis (Prokaryotes > Bacteria > Bacilli > Bacillus)
Genes are placed on KEGG's reference pathway by orthology. The organism may not use every step.

Reaction sequence 1:
(1) Pyruvate + Thiamin diphosphate => 2-(alpha-Hydroxyethyl)thiamine diphosphate. Pyruvate + Thiamin diphosphate <=> 2-(alpha-Hydroxyethyl)thiamine diphosphate + CO2 (R00014, EC 1.2.4.1). Catalysed by pyruvate dehydrogenase E1 component subunit alpha: BSL056_07035; pyruvate dehydrogenase E1 component subunit beta: BSL056_07040.
(2) 2-(alpha-Hydroxyethyl)thiamine diphosphate + Enzyme N6-(lipoyl)lysine <=> [Dihydrolipoyllysine-residue acetyltransferase] S-acetyldihydrolipoyllysine + Thiamin diphosphate (R03270, EC 1.2.4.1). Catalysed by pyruvate dehydrogenase E1 component subunit alpha: BSL056_07035; pyruvate dehydrogenase E1 component subunit beta: BSL056_07040.
(3) [Dihydrolipoyllysine-residue acetyltransferase] S-acetyldihydrolipoyllysine <=> Acetyl-CoA + Enzyme N6-(dihydrolipoyl)lysine. Acetyl-CoA + Enzyme N6-(dihydrolipoyl)lysine <=> CoA + [Dihydrolipoyllysine-residue acetyltransferase] S-acetyldihydrolipoyllysine (R02569, EC 2.3.1.12). Catalysed by pyruvate dehydrogenase E2 component (dihydrolipoyllysine-residue acetyltransferase): BSL056_02575, BSL056_06205, BSL056_07045.
* Alternative to steps 1-3: Pyruvate => Acetyl-CoA. Pyruvate + CoA + NAD+ <=> Acetyl-CoA + CO2 + NADH + H+ (R00209, EC 1.2.1.104). Catalysed by pyruvate dehydrogenase E1 component subunit alpha: BSL056_07035; pyruvate dehydrogenase E1 component subunit beta: BSL056_07040; dihydrolipoyl dehydrogenase: BSL056_06040, BSL056_11915, BSL056_02580, BSL056_06210, BSL056_07050; pyruvate dehydrogenase E2 component (dihydrolipoyllysine-residue acetyltransferase): BSL056_02575, BSL056_06205, BSL056_07045.
(4) Enzyme N6-(dihydrolipoyl)lysine <=> Enzyme N6-(lipoyl)lysine. Enzyme N6-(dihydrolipoyl)lysine + NAD+ <=> Enzyme N6-(lipoyl)lysine + NADH + H+ (R07618, EC 1.8.1.4). Catalysed by dihydrolipoyl dehydrogenase: BSL056_06040, BSL056_11915, BSL056_02580, BSL056_06210, BSL056_07050.

Reaction sequence 2:
(1) Acetyl-CoA <=> Acetyl phosphate. Acetyl-CoA + Orthophosphate <=> CoA + Acetyl phosphate (R00230, EC 2.3.1.8). Catalysed by phosphate acetyltransferase: BSL056_18680.
(2) Acetyl phosphate <=> Acetate. ATP + Acetate <=> ADP + Acetyl phosphate (R00315, EC 2.7.2.1). Catalysed by acetate kinase: BSL056_14605.

Further reactions:
* Oxaloacetate <=> (S)-Malate. (S)-Malate + NAD+ <=> Oxaloacetate + NADH + H+ (R00342, EC 1.1.1.37). Catalysed by malate dehydrogenase: BSL056_14480.
* Phosphoenolpyruvate => Pyruvate. ATP + Pyruvate <=> ADP + Phosphoenolpyruvate (R00200, EC 2.7.1.40). Catalysed by pyruvate kinase: BSL056_14510.
* Pyruvate => Acetyl phosphate. Pyruvate + Orthophosphate + Oxygen <=> Acetyl phosphate + Hydrogen peroxide + CO2 (R00207, EC 1.2.3.3). Catalysed by pyruvate oxidase: BSL056_02350.
* Acetyl phosphate => Acetate. Acetyl phosphate + H2O <=> Acetate + Orthophosphate (R00317, EC 3.6.1.7). Catalysed by acylphosphatase: BSL056_03740.
* Acetate <=> Acetyl adenylate. ATP + Acetate <=> Diphosphate + Acetyl adenylate (R00316, EC 6.2.1.1). Catalysed by acetyl-CoA synthetase: BSL056_14700, BSL056_14790, BSL056_10050.
* Acetyl adenylate <=> Acetyl-CoA. Acetyl adenylate + CoA <=> AMP + Acetyl-CoA (R00236, EC 6.2.1.1). Catalysed by acetyl-CoA synthetase: BSL056_14700, BSL056_14790, BSL056_10050.
* Acetyl-CoA => Acetoacetyl-CoA. 2 Acetyl-CoA <=> CoA + Acetoacetyl-CoA (R00238, EC 2.3.1.9). Catalysed by acetyl-CoA C-acetyltransferase: BSL056_13040.
* (S)-Malate <=> Pyruvate. (S)-Malate + NAD+ <=> Pyruvate + CO2 + NADH + H+ (R00214, EC 1.1.1.38). Catalysed by malate dehydrogenase (oxaloacetate-decarboxylating): BSL056_14530, BSL056_14880, BSL056_18400.
* Pyruvate => Oxaloacetate. ATP + Pyruvate + HCO3- <=> ADP + Orthophosphate + Oxaloacetate (R00344, EC 6.4.1.1). Catalysed by pyruvate carboxylase: BSL056_07170.
* Acetyl-CoA => Malonyl-CoA. ATP + Acetyl-CoA + HCO3- <=> ADP + Orthophosphate + Malonyl-CoA (R00742, EC 6.4.1.2). Catalysed by acetyl-CoA carboxylase, biotin carboxylase subunit: BSL056_12020, BSL056_10075; acetyl-CoA carboxylase carboxyl transferase subunit alpha: BSL056_05930, BSL056_14520; acetyl-CoA carboxylase carboxyl transferase subunit beta: BSL056_14525; acetyl-CoA carboxylase biotin carboxyl carrier protein: BSL056_12025, BSL056_10070.
* Acetyl-CoA => alpha-Isopropylmalate. alpha-Isopropylmalate + CoA <=> Acetyl-CoA + 3-Methyl-2-oxobutanoic acid + H2O (R01213, EC 2.3.3.13). Catalysed by 2-isopropylmalate synthase: BSL056_03060, BSL056_13780.
* Oxaloacetate <=> Phosphoenolpyruvate. ATP + Oxaloacetate <=> ADP + Phosphoenolpyruvate + CO2 (R00341, EC 4.1.1.49). Catalysed by phosphoenolpyruvate carboxykinase (ATP): BSL056_15145.
* Phosphoenolpyruvate => Pyruvate. Nucleoside triphosphate + Pyruvate <=> NDP + Phosphoenolpyruvate (R02320, EC 2.7.1.40). Catalysed by pyruvate kinase: BSL056_14510.
* (S)-Malate <=> Fumarate. (S)-Malate <=> Fumarate + H2O (R01082, EC 4.2.1.2). Catalysed by fumarate hydratase, class II: BSL056_16585.
* (S)-Lactate <=> Pyruvate. (S)-Lactate + NAD+ <=> Pyruvate + NADH + H+ (R00703, EC 1.1.1.27). Catalysed by L-lactate dehydrogenase: BSL056_01680.
* Ethanol <=> Acetaldehyde. Ethanol + NADP+ <=> Acetaldehyde + NADPH + H+ (R00746, EC 1.1.1.2). Catalysed by alcohol dehydrogenase (NADP+): BSL056_02660.
* Acetaldehyde <=> Acetate. Acetaldehyde + NAD+ + H2O <=> Acetate + NADH + H+ (R00710, EC 1.2.1.3). Catalysed by aldehyde dehydrogenase (NAD+): BSL056_10470, BSL056_18825, BSL056_10030.
* Ethanol <=> Acetaldehyde. Ethanol + NAD+ <=> Acetaldehyde + NADH + H+ (R00754, EC 1.1.1.1). Catalysed by S-(hydroxymethyl)glutathione dehydrogenase / alcohol dehydrogenase: BSL056_01460.
* (R)-S-Lactoylglutathione => (R)-Lactate. (R)-S-Lactoylglutathione + H2O <=> Glutathione + (R)-Lactate (R01736, EC 3.1.2.6). Catalysed by hydroxyacylglutathione hydrolase: BSL056_12240.
* Methylglyoxal <=> (S)-Lactaldehyde. (S)-Lactaldehyde + NADP+ <=> Methylglyoxal + NADPH + H+ (R02260, EC 1.1.1.283). Catalysed by methylglyoxal/glyoxal reductase: BSL056_16805, BSL056_01295, BSL056_15030.
* (R)-S-Lactoylglutathione <=> Methylglyoxal. (R)-S-Lactoylglutathione <=> Glutathione + Methylglyoxal (R02530, EC 4.4.1.5). Catalysed by lactoylglutathione lyase: BSL056_19040, BSL056_02190.

Other genes on the map:
* BSL056_17300: bifunctional glyoxylate/hydroxypyruvate reductase B [K00090; EC 1.1.1.79, 1.1.1.81, 1.1.1.215]

Name of this pathway: Pyruvate metabolism - Bacillus safensis
KEGG pathway bsaf00620
Class: Metabolism > Carbohydrate metabolism

Modules complete in this genome:
* Phosphate acetyltransferase-acetate kinase pathway, acetyl-CoA => acetate (M00579)
* Pyruvate oxidation, pyruvate => acetyl-CoA (M00307)
